Tetrahydrofolate biosynthesis in Paraburkholderia antibiotica

Class: Cofactor biosynthesis. Proteins placed by automatic annotation (unreviewed entries).

Sub-pathway: 7,8-dihydrofolate from 2-amino-4-hydroxy-6-hydroxymethyl-7,8-dihydropteridine diphosphate and 4-aminobenzoate
Step 1 of 2: dihydropteroate synthase (EC 2.5.1.15). Genes: folP (HHL14_01945, A0A7X9X1E5)
  (7,8-dihydropterin-6-yl)methyl diphosphate + 4-aminobenzoate = 7,8-dihydropteroate + diphosphate [RHEA:19949]
Step 2 of 2: tetrahydrofolate synthase (EC 6.3.2.17); dihydrofolate synthase (EC 6.3.2.12). Genes: folC (HHL14_12040, A0A7X9X503)
  (6S)-5,6,7,8-tetrahydrofolyl-(gamma-L-Glu)(n) + L-glutamate + ATP = (6S)-5,6,7,8-tetrahydrofolyl-(gamma-L-Glu)(n+1) + ADP + phosphate + H(+) [RHEA:10580]
  7,8-dihydropteroate + L-glutamate + ATP = 7,8-dihydrofolate + ADP + phosphate + H(+) [RHEA:23584]
  (6R)-5,10-methylenetetrahydrofolyl-(gamma-L-Glu)(n) + L-glutamate + ATP = (6R)-5,10-methylenetetrahydrofolyl-(gamma-L-Glu)(n+1) + ADP + phosphate + H(+) [RHEA:51912]
  10-formyltetrahydrofolyl-(gamma-L-Glu)(n) + L-glutamate + ATP = 10-formyltetrahydrofolyl-(gamma-L-Glu)(n+1) + ADP + phosphate + H(+) [RHEA:51904]

Sub-pathway: 5,6,7,8-tetrahydrofolate from 7,8-dihydrofolate
Step 1 of 1: dihydrofolate reductase (EC 1.5.1.3). Genes: HHL14_01410 (A0A7X9ZUV4)
  (6S)-5,6,7,8-tetrahydrofolate + NADP(+) = 7,8-dihydrofolate + NADPH + H(+) [RHEA:15009]

Not placed at a step:
Other members. Genes: folK (HHL14_07745, A0A7X9X3H0)
